Lanosterol biosynthesis in Erithacus rubecula

Class: Terpene metabolism. Proteins placed by automatic annotation (unreviewed entries).

Sub-pathway: lanosterol from farnesyl diphosphate
Step 1 of 3: squalene synthase (EC 2.5.1.21). Genes: Fdft1 (ERIRUB_R05034, A0A7K7GDQ6)
  2 (2E,6E)-farnesyl diphosphate + NADPH + H(+) = squalene + 2 diphosphate + NADP(+) [RHEA:32295]
  2 (2E,6E)-farnesyl diphosphate + NADH + H(+) = squalene + 2 diphosphate + NAD(+) [RHEA:32299]
  presqualene diphosphate + NADH + H(+) = squalene + diphosphate + NAD(+) [RHEA:22228]
  presqualene diphosphate + NADPH + H(+) = squalene + diphosphate + NADP(+) [RHEA:22232]
  2 (2E,6E)-farnesyl diphosphate = presqualene diphosphate + diphosphate [RHEA:22672]
Step 2 of 3: squalene monooxygenase (EC 1.14.14.17). Genes: Sqle (ERIRUB_R03756, A0A7K7G8G2)
  squalene + reduced [NADPH--hemoprotein reductase] + O2 = (S)-2,3-epoxysqualene + oxidized [NADPH--hemoprotein reductase] + H2O + H(+) [RHEA:25282]
